# Predicted complex CRYM-FCGR2B
Organism: Homo sapiens
Complex Portal accession: CPX-21401

Components:
1. FCGR2B (Low affinity immunoglobulin gamma Fc region receptor II-b, UniProt P31994)
2. CRYM (Ketimine reductase mu-crystallin, UniProt Q14894)

hu.MAP: huMAP3_13671.1
Evidence: machine learning method evidence used in automatic assertion (ECO:0008004)